MapMan bin: RNA processing > organelle machinery > RNA modification > C-to-U RNA editing > PPR-type RNA editing factor activities > RNA editing factor (MEF8-group)
Species: Spirodela polyrhiza
Database: MapMan bin assignment (PLAZA 5.0)
Identifier: 16.11.3.3.4.6
Parent bin: RNA processing > organelle machinery > RNA modification > C-to-U RNA editing > PPR-type RNA editing factor activities

Genes assigned to this bin (1):
- Spipo13G0000600
